N(7)-methylguanine-tRNA biosynthesis in Streptomyces sviceus ATCC 29083

Class: tRNA modification. Proteins placed by automatic annotation (unreviewed entries).

Member: tRNA (guanine(46)-N(7))-methyltransferase (EC 2.1.1.33). Genes: trmB (SSEG_02888, B5HU03)
  guanosine(46) in tRNA + S-adenosyl-L-methionine = N(7)-methylguanosine(46) in tRNA + S-adenosyl-L-homocysteine [RHEA:42708]
